MapMan bin: Cell cycle organisation > mitosis and meiosis > sister chromatid separation > cohesin loading
Species: Beta vulgaris
Database: MapMan bin assignment (PLAZA 5.0)
Identifier: 13.3.4.2
Parent bin: Cell cycle organisation > mitosis and meiosis > sister chromatid separation
Child terms with annotated genes: Cell cycle organisation > mitosis and meiosis > sister chromatid separation > cohesin loading > SCC2-SCC4 adherin complex (2); Cell cycle organisation > mitosis and meiosis > sister chromatid separation > cohesin loading > adherin-recruiting kinase (CDC7) (1)

Cell cycle organisation > mitosis and meiosis > sister chromatid separation > cohesin loading > SCC2-SCC4 adherin complex (2):
EL10Ac2g03123, EL10Ac8g20566

Cell cycle organisation > mitosis and meiosis > sister chromatid separation > cohesin loading > adherin-recruiting kinase (CDC7) (1):
EL10Ac5g12285
